3-deoxy-D-manno-octulosonate biosynthesis in Sulfitobacter delicatus

Class: Carbohydrate biosynthesis. Proteins placed by automatic annotation (unreviewed entries).

Sub-pathway: 3-deoxy-D-manno-octulosonate from D-ribulose 5-phosphate
Step 2 of 3: 3-deoxy-8-phosphooctulonate synthase (EC 2.5.1.55). Genes: kdsA (SAMN04489759_107132, A0A1G7U2E2)
  D-arabinose 5-phosphate + phosphoenolpyruvate + H2O = 3-deoxy-alpha-D-manno-2-octulosonate-8-phosphate + phosphate [RHEA:14053]
